Oxidative phosphorylation in Vreelandella azerica

Class: Energy metabolism. Proteins placed by automatic annotation (unreviewed entries).

Member: cytochrome-c oxidase (EC 7.1.1.9). Genes: ccoN (HLB35_08900, A0A7Y3XAZ3)
  4 Fe(II)-[cytochrome c] + O2 + 8 H(+)(in) = 4 Fe(III)-[cytochrome c] + 2 H2O + 4 H(+)(out) [RHEA:11436]
Other members. Genes: ccoP (HLB35_08885, A0A7Y3TX54)
